Organism: Secale cereale
Source: MapMan bin assignment (PLAZA 5.0)

Genes assigned to this bin (1):
- GWHGASIY004124

MapMan bin: Cell cycle organisation > mitosis and meiosis > meiotic recombination > meiotic crossover > class I interference-sensitive crossover pathway > MSH4-MSH5 Holliday junction stabilizing heterodimer > component MSH5
Identifier: 13.3.5.5.1.2.2
Parent bin: Cell cycle organisation > mitosis and meiosis > meiotic recombination > meiotic crossover > class I interference-sensitive crossover pathway > MSH4-MSH5 Holliday junction stabilizing heterodimer
